Heme A biosynthesis in Parageobacillus caldoxylosilyticus NBRC 107762

Class: Porphyrin-containing compound metabolism. Proteins placed by automatic annotation (unreviewed entries).

Sub-pathway: heme A from heme O
Step 1 of 1: heme a synthase (EC 1.17.99.9). Genes: ctaA (GCA01S_008_00220, A0A023DCA8)
  Fe(II)-heme o + 2 A + H2O = Fe(II)-heme a + 2 AH2 [RHEA:63388]
